Target: Gsto1
Organism: Mus musculus (translated from human by orthology)
Evidence: text mining, prediction, high-throughput screens or automatic expansion of pathway diagrams; not curated as such by hand
Identifier: O09131
Protein name: Glutathione S-transferase omega-1

Text-mined or predicted regulation:
1. Transcription factors without a cited paper, each regulates transcription of Gsto1: Cebpa, Egr1, Esr1, Ets1, Fos, Mitf, Prdm14, Spi1 [PAZAR, DoRothEA confidence D]; E2f1, Hnf4a [HOCOMOCO, PAZAR, DoRothEA confidence C]; E2f4 [HOCOMOCO, JASPAR, PAZAR, DoRothEA confidence C]; Esr2, Etv4, Kmt2a [ReMap, DoRothEA confidence D]; Foxa1, Foxa2, Gata1 [ENCODE-proximal]; Lef1 [JASPAR, ReMap, DoRothEA confidence C]; Myc [RegNetwork, TRED, DoRothEA confidence D]